A KEGG organism pathway
Organism: Vescimonas fastidiosa (Prokaryotes > Bacteria > Clostridia > Vescimonas)
Projected from a reference pathway through KEGG orthologs, so not all of it need apply to this organism.

Reaction sequence 1
(1) L-Serine => O-Acetyl-L-serine. L-Serine + Acetyl-CoA <=> O-Acetyl-L-serine + CoA (R00586, EC 2.3.1.30). Catalysed by serine O-acetyltransferase: MM35RIKEN_13550.
(2) O-Acetyl-L-serine + Hydrogen sulfide => L-Cysteine. O-Acetyl-L-serine + Hydrogen sulfide <=> L-Cysteine + Acetate (R00897, EC 2.5.1.47). Catalysed by cysteine synthase: cysK (MM35RIKEN_00340).

Further reactions
  3'-Phosphoadenylyl sulfate => Adenylyl sulfate. 3'-Phosphoadenylyl sulfate + H2O <=> Adenylyl sulfate + Orthophosphate (R00508, EC 3.1.3.7). Catalysed by bifunctional oligoribonuclease and PAP phosphatase NrnA: MM35RIKEN_18470.

Name of this pathway: Sulfur metabolism - Vescimonas fastidiosa
KEGG pathway vfa00920
Class: Metabolism > Energy metabolism

Modules complete in this genome
  Cysteine biosynthesis, serine => cysteine (M00021)
